Tryptophan metabolism in unclassified Clostridiales 2 (metagenomic species pangenome msp_1374)
Subsystem of Gut microbiome atlas model msp_1374, a genome-scale metabolic model of unclassified Clostridiales 2 (metagenomic species pangenome msp_1374). It holds 5 reactions.
The model file names no subsystems; reactions are grouped by the subsystem or pathway that their identifiers have in BiGG, VMH, KEGG or MetaCyc, so a group may be only a fragment of its pathway.

reaction | equation | compartment | EC | gene rule | PMID
rxn01564: Tryptamine:oxygen oxidoreductase(deaminating)(flavin-containing) | H2O + O2 + Tryptamine => NH3 + H2O2 + Indoleacetaldehyde | cytosol | 1.4.3.4, 1.4.3.6, 1.4.3.22 | - | -
rxn02081: 5-Hydroxytryptamine:oxygen | H2O + O2 + Serotonin => NH3 + H2O2 + 5-Hydroxyindoleacetaldehyde | cytosol | 1.4.3.4 | - | -
rxn02222: Indole-3-acetamide amidohydrolase | H2O + Indole-3-acetamide => NH3 + Indoleacetate | cytosol | 3.5.1.4 | - | -
rxn03358: 3-Hydroxykynurenamine:oxygen | O2 + 3-Hydroxykynurenamine => NH3 + H2O2 + Quinoline-4,8-diol | cytosol | 1.4.3.4 | - | -
rxn03359: 5-Hydroxykynurenamine:oxygen | O2 + 5-Hydroxykynurenamine => NH3 + H2O2 + Quinoline-4,6-diol | cytosol | 1.4.3.4 | - | -